Organism: Solanum tuberosum
Source: MapMan bin assignment (Mercator4 v7, UniTato)

Genes assigned to this bin (4):
Soltu.DM.09G019450, Soltu.DM.11G014620, Soltu.DM.09G000870, Soltu.DM.11G014610

MapMan bin: RNA processing > mRNA modification > RNA 5'-end processing > RNA 5'-end capping > mRNA capping enzyme
Identifier: 15.4.1.1.1
Parent bin: RNA processing > mRNA modification > RNA 5'-end processing > RNA 5'-end capping
